Organism: Mytilus coruscus. Proteins placed by automatic annotation (unreviewed entries).

Other members. Genes: MCOR_37976 (A0A6J8D7T1)

Pathway: beta-alanine biosynthesis (amino-acid biosynthesis) in Mytilus coruscus.
